AMP biosynthesis via salvage pathway in Sphingomonas horti

Class: Purine metabolism. Proteins placed by automatic annotation (unreviewed entries).

Sub-pathway: AMP from ADP
Step 1 of 1: adenylate kinase (EC 2.7.4.3). Genes: adk (GON01_01240, A0A6I4IWP5)
  AMP + ATP = 2 ADP [RHEA:12973]

Sub-pathway: AMP from adenine
Step 1 of 1: adenine phosphoribosyltransferase (EC 2.4.2.7). Genes: apt (GON01_03995, A0A6I4IY38)
  AMP + diphosphate = 5-phospho-alpha-D-ribose 1-diphosphate + adenine [RHEA:16609]
